Organism: Coffea canephora
Source: MapMan bin assignment (PLAZA 5.0)

Kinase (1):
Cc05_g10740

MapMan bin: Coenzyme metabolism > phylloquinone biosynthesis > salvage phytyl-diphosphate biosynthesis
Identifier: 7.14.1
Parent bin: Coenzyme metabolism > phylloquinone biosynthesis
Child terms with annotated genes: Coenzyme metabolism > phylloquinone biosynthesis > salvage phytyl-diphosphate biosynthesis > phytyl-phosphate kinase (VTE6) (1)
